Organism: Chryseobacterium soldanellicola. Proteins placed by automatic annotation (unreviewed entries).

Member: 3-deoxy-8-phosphooctulonate synthase (EC 2.5.1.55). Genes: SAMN05421664_3508 (A0A1H1G860)
  D-arabinose 5-phosphate + phosphoenolpyruvate + H2O = 3-deoxy-alpha-D-manno-2-octulosonate-8-phosphate + phosphate [RHEA:14053]

Pathway: lipopolysaccharide biosynthesis (bacterial outer membrane biogenesis) in Chryseobacterium soldanellicola.
